RNA biosynthesis > RNA polymerase II-dependent transcription > transcription initiation > SNAP snRNA transcription factor complex
Prasinoderma coloniale, MapMan bin assignment (PLAZA 5.0)

Identifier: 15.3.3.7
Parent bin: RNA biosynthesis > RNA polymerase II-dependent transcription > transcription initiation
Child terms with annotated genes: RNA biosynthesis > RNA polymerase II-dependent transcription > transcription initiation > SNAP snRNA transcription factor complex > component SNAPC3/SRD2 (1)

RNA biosynthesis > RNA polymerase II-dependent transcription > transcription initiation > SNAP snRNA transcription factor complex > component SNAPC3/SRD2 (1):
PRCOL_00004477
